UMP biosynthesis via de novo pathway in Brenthis ino

Class: Pyrimidine metabolism. Proteins placed by automatic annotation (unreviewed entries).

Sub-pathway: (S)-dihydroorotate from bicarbonate
Step 2 of 3: aspartate carbamoyltransferase (EC 2.1.3.2); carbamoyl-phosphate synthase (glutamine-hydrolyzing) (EC 6.3.5.5); dihydroorotase (EC 3.5.2.3); carbamoyl-phosphate synthase (ammonia) (EC 6.3.4.16); glutaminase (EC 3.5.1.2). Genes: BINO364_LOCUS6972 (A0A8J9UI97)
  carbamoyl phosphate + L-aspartate = N-carbamoyl-L-aspartate + phosphate + H(+) [RHEA:20013]
  hydrogencarbonate + L-glutamine + 2 ATP + H2O = carbamoyl phosphate + L-glutamate + 2 ADP + phosphate + 2 H(+) [RHEA:18633]
  (S)-dihydroorotate + H2O = N-carbamoyl-L-aspartate + H(+) [RHEA:24296]
  hydrogencarbonate + NH4(+) + 2 ATP = carbamoyl phosphate + 2 ADP + phosphate + 2 H(+) [RHEA:18029]
  L-glutamine + H2O = L-glutamate + NH4(+) [RHEA:15889]

Sub-pathway: orotate from (S)-dihydroorotate (quinone route)
Step 1 of 1: dihydroorotate dehydrogenase (quinone) (EC 1.3.5.2). Genes: BINO364_LOCUS6270 (A0A8J9V4N8)
  (S)-dihydroorotate + a quinone = orotate + a quinol [RHEA:30187]

Not placed at a step:
Member: dihydropyrimidine dehydrogenase (NADP(+)) (EC 1.3.1.2). Genes: BINO364_LOCUS9069 (A0A8J9W0V5)
  5,6-dihydrouracil + NADP(+) = uracil + NADPH + H(+) [RHEA:18093]
Other members. Genes: BINO364_LOCUS4183 (A0A8J9UBY7), BINO364_LOCUS5873 (A0A8J9Y6U7)
